Yy1
Organism: Rattus norvegicus (translated from human by orthology)
Modification: phosphorylation
Evidence: text mining, prediction, high-throughput screens or automatic expansion of pathway diagrams; not curated as such by hand; the effect may be indirect

Proteins and sites reported downstream:
1. Yy1: Ser117 [REACH; PMID 34747636]